One subsystem of EMBL GEMs Pontibacter actiniarum DSM 19842, a genome-scale metabolic model of Pontibacter actiniarum DSM 19842: 14 reactions and 23 genes.
The model file names no subsystems; reactions are grouped by the subsystem or pathway that their identifiers have in BiGG, VMH, KEGG or MetaCyc, so a group may be only a fragment of its pathway.

1. Alanyl aminopeptidase (cys-gly), EC 3.4.13.18
   Cys-Gly + H2O → L-Cysteine + Glycine  (cytosol)
   Genes: WP_025604534.1 or WP_025604753.1 or WP_025604950.1 or WP_025606426.1 or WP_025607155.1 or WP_084196293.1

2. Cysteine synthase  Thiosulfate, EC 2.5.1.47, 2.5.1.49, 4.2.99.8
   O-Acetyl-L-serine + Reduced thioredoxin + Thiosulfate ⇌ Acetate + L-Cysteine + H+ + Sulfite + Oxidized thioredoxin  (cytosol)
   Genes: WP_025607896.1

3. Cysteine Desulfhydrase, EC 4.4.1.8
   L-Cysteine + H2O → Hydrogen sulfide + Ammonium + Pyruvate  (cytosol)
   Genes: WP_025604298.1 or WP_025608293.1 or WP_025609253.1

4. Cysteine synthase, EC 2.5.1.65
   O-Acetyl-L-serine + Hydrogen sulfide → Acetate + L-Cysteine + H+  (cytosol)
   Genes: WP_025606471.1 or WP_025607896.1

5. Cysteine desulfurase
   L-Cysteine → L-Alanine + Sulfur  (cytosol)
   Genes: WP_025607155.1

6. Cysteine transaminase, EC 2.6.1.3
   2-Oxoglutarate + L-Cysteine ⇌ L-Glutamate + Mercaptopyruvate  (cytosol)
   Genes: WP_025604058.1

7. Cysteine synthase, EC 2.5.1.47, 2.5.1.65
   O-Acetyl-L-serine + Hydrogen sulfide → Acetate + L-Cysteine  (cytosol)
   Genes: WP_025607896.1

8. Sulfate adenyltransferase, EC 2.7.7.4
   ATP + GTP + H2O + Sulfate → Adenosine 5'-phosphosulfate + GDP + Phosphate + Diphosphate  (cytosol)
   Genes: WP_025609038.1 or (WP_025604302.1 and WP_036775047.1)

9. Adenylyl-sulfate kinase, EC 2.7.1.25
   Adenosine 5'-phosphosulfate + ATP → ADP + H+ + 3'-Phosphoadenylyl sulfate  (cytosol)
   Genes: WP_025606350.1 or WP_084196157.1 or (WP_025604302.1 and WP_036775047.1)

10. Phosphoadenylyl-sulfate reductase (thioredoxin), EC 1.8.4.8
   3'-Phosphoadenylyl sulfate + Reduced thioredoxin → 2 H+ + Adenosine 3',5'-bisphosphate + Sulfite + Oxidized thioredoxin  (cytosol)
   Genes: WP_025609263.1

11. 3',5'-bisphosphate nucleotidase, EC 3.1.3.7
   H2O + Adenosine 3',5'-bisphosphate → AMP + Phosphate  (cytosol)
   Genes: WP_025607518.1 or WP_084196186.1

12. Serine O-acetyltransferase, EC 2.3.1.30
   Acetyl-CoA + L-Serine ⇌ O-Acetyl-L-serine + CoA  (cytosol)
   Genes: WP_025605831.1 or WP_025607592.1 or WP_025607897.1

13. O-acetyl-L-serine sulfhydrylase, EC 2.5.1.47
   O-Acetyl-L-serine + Thiosulfate → Acetate + S-Sulfo-L-cysteine  (cytosol)
   Genes: WP_025607896.1

14. S-sulfo-L-cysteine sulfite lyase
   2 Reduced glutathione + S-Sulfo-L-cysteine → L-Cysteine + Oxidized glutathione + H+ + Sulfite  (cytosol)

Genes: WP_025606350.1, WP_084196157.1, WP_025604302.1, WP_036775047.1, WP_025607896.1, WP_025604534.1, WP_025604753.1, WP_025604950.1, WP_025606426.1, WP_025607155.1, WP_084196293.1, WP_025607518.1, WP_084196186.1, WP_025604298.1, WP_025608293.1, WP_025609253.1, WP_025606471.1, WP_025604058.1, WP_025609263.1, WP_025609038.1, WP_025605831.1, WP_025607592.1, WP_025607897.1

Subsystem: Cysteine Metabolism